Plant polysaccharide degradation in Bacillus cereus FORC 005
Subsystem of AGORA2 Bacillus cereus FORC 005, a genome-scale metabolic model of Bacillus cereus FORC 005, version 2.01. It holds 4 reactions and 1 gene.

- 2 H2O + Kestose (2 fru, 1 glc inulin-type fructo-oligosaccharide) => 2 D-Fructose + D-glucose in the extracellular space. Beta-2-1 fructan degradation, extracellular (EC 3.2.1.65), no gene assigned.
- 4 H2O + Kestopentaose (4 fru, 1 glc inulin-type fructo-oligosaccharide) => 4 D-Fructose + D-glucose in the extracellular space. Beta-2-1 fructan degradation, extracellular (EC 3.2.1.65), no gene assigned.
- 3 H2O + Kestotetraose (3 fru, 1 glc inulin-type fructo-oligosaccharide) => 3 D-Fructose + D-glucose in the extracellular space. Beta-2-1 fructan degradation, extracellular (EC 3.2.1.65), no gene assigned.
- H2O + Sucrose => D-Fructose + D-glucose in the cytosol. sucrose hydrolyzing enzyme (EC 3.2.1.26), encoded by Bacillus_cereus_FORC_005__.RAST.CDS.3985. MetaNetX MNXR93687.